Organism: Mucilaginibacter pineti. Proteins placed by automatic annotation (unreviewed entries).

Sub-pathway: CMP-3-deoxy-D-manno-octulosonate from 3-deoxy-D-manno-octulosonate and CTP
Step 1 of 1: 3-deoxy-manno-octulosonate cytidylyltransferase (EC 2.7.7.38). Genes: kdsB (SAMN05216464_112108, A0A1G7I0W6)
  3-deoxy-alpha-D-manno-oct-2-ulosonate + CTP = CMP-3-deoxy-beta-D-manno-octulosonate + diphosphate [RHEA:23448]

Pathway: CMP-3-deoxy-D-manno-octulosonate biosynthesis (nucleotide-sugar biosynthesis) in Mucilaginibacter pineti.
